Arginine biosynthesis - Yersinia rohdei
KEGG pathway yro00220
Organism: Yersinia rohdei (Prokaryotes > Bacteria > Enterobacteria > Yersinia)
Projected from a reference pathway through KEGG orthologs, so not all of it need apply to this organism.
Class: Metabolism > Amino acid metabolism

[Ornithine biosynthesis, glutamate => ornithine (module M00028, complete in this genome)]
Step 1: L-Glutamate => N-Acetyl-L-glutamate. Acetyl-CoA + L-Glutamate <=> CoA + N-Acetyl-L-glutamate (R00259, EC 2.3.1.1). Catalysed by amino-acid N-acetyltransferase: argA (CH64_1697).
Step 2: N-Acetyl-L-glutamate => N-Acetyl-L-glutamate 5-phosphate. ATP + N-Acetyl-L-glutamate <=> ADP + N-Acetyl-L-glutamate 5-phosphate (R02649, EC 2.7.2.8). Catalysed by acetylglutamate kinase: argB (CH64_2708).
Step 3: N-Acetyl-L-glutamate 5-phosphate => N-Acetyl-L-glutamate 5-semialdehyde. N-Acetyl-L-glutamate 5-semialdehyde + Orthophosphate + NADP+ <=> N-Acetyl-L-glutamate 5-phosphate + NADPH + H+ (R03443, EC 1.2.1.38). Catalysed by N-acetyl-gamma-glutamyl-phosphate reductase: argC (CH64_2707).
Step 4: N-Acetyl-L-glutamate 5-semialdehyde => N-Acetylornithine. N-Acetylornithine + 2-Oxoglutarate <=> N-Acetyl-L-glutamate 5-semialdehyde + L-Glutamate (R02283, EC 2.6.1.11). Catalysed by acetylornithine/N-succinyldiaminopimelate aminotransferase: astC (CH64_2373).
Step 5: N-Acetylornithine => L-Ornithine. N-Acetylornithine + H2O <=> Acetate + L-Ornithine (R00669, EC 3.5.1.16). Catalysed by acetylornithine deacetylase: argE (CH64_2706).

[Arginine biosynthesis, ornithine => arginine (module M00844, complete in this genome)]
Step 1: Carbamoyl phosphate + L-Ornithine => L-Citrulline. Carbamoyl phosphate + L-Ornithine <=> Orthophosphate + L-Citrulline (R01398, EC 2.1.3.3). Catalysed by ornithine carbamoyltransferase: argF (CH64_3097).
Step 2: L-Citrulline + L-Aspartate => N-(L-Arginino)succinate. ATP + L-Citrulline + L-Aspartate <=> AMP + Diphosphate + N-(L-Arginino)succinate (R01954, EC 6.3.4.5). Catalysed by argininosuccinate synthase: argG (CH64_106).
Step 3: N-(L-Arginino)succinate => L-Arginine + Fumarate. N-(L-Arginino)succinate <=> Fumarate + L-Arginine (R01086, EC 4.3.2.1). Catalysed by argininosuccinate lyase: argH (CH64_2709).

[Ornithine-ammonia cycle (module M00978, partly present)]
Step 1: Ammonia => L-Glutamine. ATP + L-Glutamate + Ammonia <=> ADP + Orthophosphate + L-Glutamine (R00253, EC 6.3.1.2). Catalysed by glutamine synthetase: glnA (CH64_2623).
Step 2: L-Glutamine => Carbamoyl phosphate. 2 ATP + L-Glutamine + HCO3- + H2O <=> 2 ADP + Orthophosphate + L-Glutamate + Carbamoyl phosphate (R00575, EC 6.3.5.5). Catalysed by carbamoyl-phosphate synthase large subunit: carB (CH64_3243); carbamoyl-phosphate synthase small subunit: carA (CH64_3242).
Step 3: Carbamoyl phosphate => L-Citrulline. Reaction R01398 (argF), as in step 1 of module M00844.
Step 4: L-Citrulline => N-(L-Arginino)succinate. Reaction R01954 (argG), as in step 2 of module M00844.
Step 5: N-(L-Arginino)succinate => L-Arginine. Reaction R01086 (argH), as in step 3 of module M00844.
Step 6: L-Arginine => CO2 + Ammonia. Reaction R13308. No gene is listed for this step.

[Further reactions]
N-Acetyl-L-citrulline => L-Citrulline. N-Acetyl-L-citrulline + H2O <=> Acetate + L-Citrulline (R09107, EC 3.5.1.16). Catalysed by acetylornithine deacetylase: argE.
L-Glutamate <=> Ammonia. L-Glutamate + NADP+ + H2O <=> 2-Oxoglutarate + Ammonia + NADPH + H+ (R00248, EC 1.4.1.4). Catalysed by glutamate dehydrogenase (NADP+): CH64_2457.
L-Arginine <=> L-Citrulline. L-Arginine + H2O <=> L-Citrulline + Ammonia (R00552, EC 3.5.3.6). Catalysed by arginine deiminase: arcA (CH64_3167).
L-Glutamine => Ammonia. L-Glutamine + H2O <=> L-Glutamate + Ammonia (R00256, EC 3.5.1.2, 6.3.5.5). Catalysed by glutaminase: glsA (CH64_1829), glsA (CH64_2123), glsA (CH64_309); carbamoyl-phosphate synthase large subunit: carB; carbamoyl-phosphate synthase small subunit: carA.
Urea => Ammonia + HCO3-. Urea + 2 H2O <=> HCO3- + 2 Ammonia (R13420, EC 3.5.1.5). Catalysed by urease subunit alpha: ureC (CH64_1582); urease subunit beta: ureB (CH64_1583); urease subunit gamma: ureA (CH64_1584).
2-Oxoglutarate => L-Glutamate. L-Alanine + 2-Oxoglutarate <=> Pyruvate + L-Glutamate (R00258, EC 2.6.1.2). Catalysed by alanine-synthesizing transaminase: CH64_1205.
2-Oxoglutarate => L-Glutamate. L-Aspartate + 2-Oxoglutarate <=> Oxaloacetate + L-Glutamate (R00355, EC 2.6.1.1). Catalysed by aspartate aminotransferase: aspC (CH64_1011).

[Modules complete in this genome]
Ornithine biosynthesis, glutamate => ornithine (M00028)
Arginine biosynthesis, ornithine => arginine (M00844)
